A KEGG organism pathway
Organism: Meriones unguiculatus (Mongolian gerbil) (Eukaryotes > Animals > Mammals > Rodents)
Projected from a reference pathway through KEGG orthologs, so not all of it need apply to this organism.

Interactions and regulation (reference wiring, genes placed by orthology)
- Akt2/Akt1/Akt3 activates Pde3b.
- Pde3b inhibits 3',5'-Cyclic AMP.
- 3',5'-Cyclic AMP activates Prkaca/Prkacb/110564555 [PKA].
- Prkaca/Prkacb/110564555 [PKA] activates Creb1 group (Creb1, Atf2, Atf4, Creb3l2, Creb3l1, Creb3l4, Creb3l3, Creb3, Creb5), Itpr1/Itpr2/Itpr3, Pfkfb1 and the complex of Phka2 group (Phka2, Phkb, Phkg2, Phkg1, 110542928 [PHKA_B]) + Calml4 group (Calml4, Calm3, Calml3, Calm1, Calm2, 110560702 [CALM]) by phosphorylation.
- Prkaca/Prkacb/110564555 [PKA] inhibits Sik2, Gys1/Gys2 and Pkm by phosphorylation.
- Prkaca/Prkacb/110564555 [PKA] indirectly activates Ppp4r3a group (Ppp4r3a, Ppp4r3b, Ppp4c, 110543037 [SMEK]) and Prkaa2 group (Prkaa2, Prkaa1, Prkab1, Prkab2, Prkag1, Prkag2, Prkag3).
- Creb1 group changes state to Creb1 group.
- Ppp4r3a group inhibits Crtc2 by dephosphorylation.
- Crtc2 changes state to Crtc2.
- Sik2 inhibits Crtc2 by phosphorylation.
- Prkaa2 group inhibits Acaca/Acacb by phosphorylation.
- The complex of Phka2 group + Calml4 group activates Pygm/Pygl/Pygb by phosphorylation.
- The complex of Creb1 group + Crtc2 + Crebbp/Ep300 induces expression of Ppargc1a, Sik1, G6pc2/G6pc1/G6pc3, Pck2/Pck1 and Cpt1a/Cpt1b/Cpt1c.
- Ppargc1a changes state to Ppargc1a.
- Sik1 inhibits Crtc2 by phosphorylation.
- Gcg activates Gcgr.
- Gcgr activates 110563608 [GNAS] and Gnaq.
- Gnaq activates Plcb2 group (Plcb2, Plcb3, Plcb1, 110563159 [PLCB]).
- Plcb2 group activates D-myo-Inositol 1,4,5-trisphosphate.
- D-myo-Inositol 1,4,5-trisphosphate activates Itpr1/Itpr2/Itpr3.
- 110563608 [GNAS] activates Adcy2.
- Adcy2 activates 3',5'-Cyclic AMP.
- Calcium cation activates Camk2b group (Camk2b, Camk2a, Camk2g, Camk2d) and Ppp3cc group (Ppp3cc, Ppp3cb, Ppp3ca, Ppp3r1, Ppp3r2).
- Ppp3cc group activates Crtc2 by dephosphorylation.
- Camk2b group indirectly activates Foxo1 by phosphorylation.
- Foxo1 changes state to Foxo1.
- The complex of Ppargc1a + Ppara induces expression of G6pc2/G6pc1/G6pc3, Pck2/Pck1 and Cpt1a/Cpt1b/Cpt1c.
- The complex of Ppargc1a + Foxo1 induces expression of G6pc2/G6pc1/G6pc3, Pck2/Pck1 and Cpt1a/Cpt1b/Cpt1c.
- Malonyl-CoA inhibits Cpt1a/Cpt1b/Cpt1c.
- Prmt1 activates Foxo1.
- beta-D-Fructose 2,6-bisphosphate activates Pfkl/Pfkm/Pfkp.
- beta-D-Fructose 2,6-bisphosphate inhibits 110563518 [FBP]/110563520 [FBP].

Genes
- 110555710: L-lactate dehydrogenase A-like 6A [K00016; EC 1.1.1.27]
- Ldha (110559668): L-lactate dehydrogenase A chain isoform X1 [K00016; EC 1.1.1.27]
- 110559675: L-lactate dehydrogenase C chain isoform X1 [K00016; EC 1.1.1.27]
- Ldhb (110562166): L-lactate dehydrogenase B chain isoform X1 [K00016; EC 1.1.1.27]
- 132653653: L-lactate dehydrogenase A chain-like [K00016; EC 1.1.1.27]
- Pdha1 (110540250): pyruvate dehydrogenase E1 component subunit alpha, somatic form, mitochondrial [K00161; EC 1.2.4.1]
- Pdha2 (110540704): pyruvate dehydrogenase E1 component subunit alpha, testis-specific form, mitochondrial [K00161; EC 1.2.4.1]
- Pdhb (110554623): pyruvate dehydrogenase E1 component subunit beta, mitochondrial [K00162; EC 1.2.4.1]
- Pygm (110549368): glycogen phosphorylase, muscle form [K00688; EC 2.4.1.1]
- Pygl (110558839): glycogen phosphorylase, liver form [K00688; EC 2.4.1.1]
- Pygb (110563571): glycogen phosphorylase, brain form [K00688; EC 2.4.1.1]
- Gys1 (110560640): glycogen [starch] synthase, muscle [K00693; EC 2.4.1.11]
- Gys2 (110562176): glycogen [starch] synthase, liver isoform X3 [K00693; EC 2.4.1.11]
- Pfkl (110556091): ATP-dependent 6-phosphofructokinase, liver type [K00850; EC 2.7.1.11]
- Pfkm (110560092): ATP-dependent 6-phosphofructokinase, muscle type [K00850; EC 2.7.1.11]
- Pfkp (110560913): ATP-dependent 6-phosphofructokinase, platelet type isoform X1 [K00850; EC 2.7.1.11]
- Phkg2 (110547989): phosphorylase b kinase gamma catalytic chain, liver/testis isoform isoform X1 [K00871; EC 2.7.11.19]
- Phkg1 (110560975): phosphorylase b kinase gamma catalytic chain, skeletal muscle/heart isoform isoform X1 [K00871; EC 2.7.11.19]
- Pkm (110549567): pyruvate kinase PKM isoform X2 [K00873; EC 2.7.1.40]
- G6pc2 (110547784): glucose-6-phosphatase 2 isoform X1 [K01084; EC 3.1.3.9]
- G6pc1 (110550903): glucose-6-phosphatase catalytic subunit 1 [K01084; EC 3.1.3.9]
- G6pc3 (110551875): glucose-6-phosphatase 3 isoform X1 [K01084; EC 3.1.3.9]
- Pck2 (110556525): phosphoenolpyruvate carboxykinase [GTP], mitochondrial isoform X1 [K01596; EC 4.1.1.32]
- Pck1 (110560872): phosphoenolpyruvate carboxykinase, cytosolic [GTP] [K01596; EC 4.1.1.32]
- Pgam2 (110546101): phosphoglycerate mutase 2 [K01834; EC 5.4.2.11]
- Pgam1 (110556650): phosphoglycerate mutase 1 [K01834; EC 5.4.2.11]
- 110566373: LOW QUALITY PROTEIN: phosphoglycerate mutase 1-like [K01834; EC 5.4.2.11]
- Acacb (110547269): acetyl-CoA carboxylase 2 isoform X1 [K01946; EC 6.4.1.2, 6.3.4.14, 2.1.3.15]
- Calml4 (110550527): calmodulin-like protein 4 isoform X1 [K02183]
- Calm3 (110552646): calmodulin-3 [K02183]
- Calml3 (110560701): calmodulin-like protein 3 [K02183]
- 110560702: calmodulin-4-like [K02183]
- Calm1 (110561484): calmodulin-1 [K02183]
- Calm2 (110562918): calmodulin-2 [K02183]
- 110563518: fructose-1,6-bisphosphatase isozyme 2 isoform X1 [K03841; EC 3.1.3.11]
- 110563520: fructose-1,6-bisphosphatase 1 [K03841; EC 3.1.3.11]
- Prkaca (110545842): cAMP-dependent protein kinase catalytic subunit alpha isoform X1 [K04345; EC 2.7.11.11]
- Prkacb (110555016): cAMP-dependent protein kinase catalytic subunit beta isoform X1 [K04345; EC 2.7.11.11]
- 110564555: cGMP-dependent protein kinase 1 [K04345; EC 2.7.11.11]
- Ppp3cc (110551668): serine/threonine-protein phosphatase 2B catalytic subunit gamma isoform isoform X2 [K04348; EC 3.1.3.16]
- Ppp3cb (110551992): serine/threonine-protein phosphatase 2B catalytic subunit beta isoform isoform X4 [K04348; EC 3.1.3.16]
- Ppp3ca (110555973): protein phosphatase 3 catalytic subunit alpha isoform X1 [K04348; EC 3.1.3.16]
- Atf4 (110564629): cyclic AMP-dependent transcription factor ATF-4 [K04374]
- Atf2 (110556579): cyclic AMP-dependent transcription factor ATF-2 isoform X1 [K04450]
- Akt2 (110556719): RAC-beta serine/threonine-protein kinase isoform X1 [K04456; EC 2.7.11.1]
- Akt1 (110558966): RAC-alpha serine/threonine-protein kinase [K04456; EC 2.7.11.1]
- Akt3 (110564898): RAC-gamma serine/threonine-protein kinase isoform X1 [K04456; EC 2.7.11.1]
- Crebbp (110545943): CREB-binding protein isoform X1 [K04498; EC 2.3.1.48]
- Ep300 (110554089): histone acetyltransferase p300 [K04498; EC 2.3.1.48]
- Camk2b (110546095): calcium/calmodulin-dependent protein kinase type II subunit beta isoform X8 [K04515; EC 2.7.11.17]
- Camk2a (110546686): calcium/calmodulin-dependent protein kinase type II subunit alpha isoform X3 [K04515; EC 2.7.11.17]
- Camk2g (110551996): calcium/calmodulin-dependent protein kinase type II subunit gamma isoform X2 [K04515; EC 2.7.11.17]
- Camk2d (110565513): calcium/calmodulin-dependent protein kinase type II subunit delta isoform X1 [K04515; EC 2.7.11.17]
- Gcgr (110548806): glucagon receptor [K04583]
- 110563608: guanine nucleotide-binding protein G(s) subunit alpha [K04632]
- Gnaq (110562511): guanine nucleotide-binding protein G(q) subunit alpha [K04634]
- Itpr1 (110552142): inositol 1,4,5-trisphosphate receptor type 1 [K04958]
- Itpr2 (110558908): inositol 1,4,5-trisphosphate receptor type 2 isoform X1 [K04959]
- Itpr3 (110543748): inositol 1,4,5-trisphosphate receptor type 3 [K04960]
- Gcg (110548637): glucagon [K05259]
- Plcb2 (110550598): 1-phosphatidylinositol 4,5-bisphosphate phosphodiesterase beta-2 isoform X1 [K05858; EC 3.1.4.11]
- Plcb3 (110551595): 1-phosphatidylinositol 4,5-bisphosphate phosphodiesterase beta-3 [K05858; EC 3.1.4.11]
- Plcb1 (110555720): 1-phosphatidylinositol 4,5-bisphosphate phosphodiesterase beta-1 isoform X1 [K05858; EC 3.1.4.11]
- 110563159: 1-phosphatidylinositol 4,5-bisphosphate phosphodiesterase beta-4 isoform X1 [K05858; EC 3.1.4.11]
- Creb1 (110551437): cyclic AMP-responsive element-binding protein 1 isoform X1 [K05870]
- Ppp3r1 (110558957): calcineurin subunit B type 1 [K06268]
- Ppp3r2 (110561325): calcineurin subunit B type 2 [K06268]
- Phka2 (110541678): phosphorylase b kinase regulatory subunit alpha, liver isoform isoform X1 [K07190]
- 110542928: phosphorylase kinase alpha/beta subunit [K07190]
- Phkb (110552996): phosphorylase b kinase regulatory subunit beta isoform X1 [K07190]
- Prkaa2 (110556367): 5'-AMP-activated protein kinase catalytic subunit alpha-2 isoform X1 [K07198; EC 2.7.11.31]
- Prkaa1 (110563129): 5'-AMP-activated protein kinase catalytic subunit alpha-1 isoform X1 [K07198; EC 2.7.11.31]
- Prkab1 (110545578): 5'-AMP-activated protein kinase subunit beta-1 isoform X1 [K07199]
- Prkab2 (110545905): 5'-AMP-activated protein kinase subunit beta-2 isoform X1 [K07199]
- Prkag1 (110547400): 5'-AMP-activated protein kinase subunit gamma-1 isoform X1 [K07200]
- Prkag2 (110561395): 5'-AMP-activated protein kinase subunit gamma-2 isoform X1 [K07200]
- Prkag3 (110566375): 5'-AMP-activated protein kinase subunit gamma-3 [K07200]
- Foxo1 (110549421): forkhead box protein O1 [K07201]
- Ppargc1a (110548956): peroxisome proliferator-activated receptor gamma coactivator 1-alpha isoform X1 [K07202]
- Ppara (110545043): peroxisome proliferator-activated receptor alpha isoform X2 [K07294]
- Slc2a1 (110547453): solute carrier family 2, facilitated glucose transporter member 1 [K07299]
- Slc2a2 (110545687): solute carrier family 2, facilitated glucose transporter member 2 [K07593]
- Adcy2 (110550962): adenylate cyclase type 2 isoform X1 [K08042; EC 4.6.1.1]
- Cpt1a (110546982): carnitine O-palmitoyltransferase 1, liver isoform isoform X1 [K08765; EC 2.3.1.21]
- Creb5 (110554970): cyclic AMP-responsive element-binding protein 5 isoform X2 [K09047]
- Creb3l2 (110549233): cyclic AMP-responsive element-binding protein 3-like protein 2 isoform X1 [K09048]
- Creb3l1 (110549859): cyclic AMP-responsive element-binding protein 3-like protein 1 isoform X1 [K09048]
- Creb3l4 (110554250): cyclic AMP-responsive element-binding protein 3-like protein 4 isoform X1 [K09048]
- Creb3l3 (110555614): cyclic AMP-responsive element-binding protein 3-like protein 3 isoform X1 [K09048]
- Creb3 (110561882): cyclic AMP-responsive element-binding protein 3 isoform X1 [K09048]
- Acaca (110551118): acetyl-CoA carboxylase 1 isoform X1 [K11262; EC 6.4.1.2, 6.3.4.14, 2.1.3.15]
- Sirt1 (110554873): NAD-dependent protein deacetylase sirtuin-1 [K11411; EC 2.3.1.286]
- Prmt1 (110546769): protein arginine N-methyltransferase 1 isoform X3 [K11434; EC 2.1.1.319]
- Gck (110546096): hexokinase-4 isoform X1 [K12407; EC 2.7.1.2]
- Pde3b (110549429): cGMP-inhibited 3',5'-cyclic phosphodiesterase 3B isoform X1 [K13296; EC 3.1.4.17]
- Ppp4c (110547996): serine/threonine-protein phosphatase 4 catalytic subunit isoform X1 [K15423; EC 3.1.3.16]
- Sik2 (110560603): serine/threonine-protein kinase SIK2 isoform X1 [K16311; EC 2.7.11.1]
- Crtc2 (110554243): CREB-regulated transcription coactivator 2 isoform X1 [K16333]
- 110543037: protein phosphatase 4 regulatory subunit 3 [K17491]
- Ppp4r3a (110558363): protein phosphatase 4 regulatory subunit 3 [K17491]
- Ppp4r3b (110562647): protein phosphatase 4 regulatory subunit 3 [K17491]
- Sik1 (110553316): serine/threonine-protein kinase SIK1 [K19008; EC 2.7.11.1]
- Pfkfb1 (110541521): 6-phosphofructo-2-kinase/fructose-2, 6-bisphosphatase 1 isoform X1 [K19028; EC 2.7.1.105, 3.1.3.46]
- Cpt1b (110549670): carnitine O-palmitoyltransferase 1, muscle isoform [K19523; EC 2.3.1.21]
- Cpt1c (110546839): LOW QUALITY PROTEIN: carnitine O-palmitoyltransferase 1, brain isoform [K19524; EC 2.3.1.21]

This pathway is Glucagon signaling pathway - Meriones unguiculatus (Mongolian gerbil).
KEGG pathway mun04922
Class: Organismal Systems > Endocrine system
